Riboflavin/FAD biosynthesis in Brenneria goodwinii FRB141

Genome GCF_002291445.1 (Gammaproteobacteria); 8 of 12 orthologous groups present.

- ribA, GTP cyclohydrolase II (COG0807; EC 3.5.4.25): AWC36_RS06720 (WP_095833981.1, 197 aa)
- ArfB, 2-amino-5-formylamino-6-ribosylaminopyrimidin-4-one 5'-monophosphate deformylase (COG1402; EC 3.5.1.102): AWC36_RS06940 (WP_095833998.1, 233 aa), AWC36_RS11480 (WP_095834476.1, 300 aa)
- RibD1, Diaminohydroxyphosphoribosylaminopyrimidine deaminase (COG0117; EC 3.5.4.26): AWC36_RS13285 (WP_095834637.1, 378 aa)
- RibD2, 5-amino-6-(5-phosphoribosylamino)uracil reductase (COG1985; EC 1.1.1.193): AWC36_RS13285 (WP_095834637.1, 378 aa)
- RibB, 3,4-dihydroxy-2-butanone 4-phosphate synthase (COG0108; EC 4.1.99.12): AWC36_RS14405 (WP_048636051.1, 217 aa)
- RibE, 6,7-dimethyl-8-ribityllumazine synthase (COG0054; EC 2.5.1.78): AWC36_RS13280 (WP_095834636.1, 158 aa)
- RibC, Riboflavin synthase (COG0307; EC 2.5.1.9): AWC36_RS06625 (WP_048638687.1, 211 aa)
- RibF1, FAD synthase (COG0196; EC 2.7.7.2): AWC36_RS22885 (WP_048637434.1, 313 aa)
Not found in this genome: gch3 (COG2429), RibCA (COG1731), RifK (COG1339), RibL (COG0615)
